# Phytohormone action > ethylene > biosynthesis > 1-aminocyclopropane-1-carboxylate (ACC) oxidase

Organism: Triticum aestivum
Source: MapMan bin assignment (PLAZA 5.0)

Genes assigned to this bin (31):
- LOC123121702 (1-aminocyclopropane-1-carboxylate oxidase 1)
- LOC123138395 (1-aminocyclopropane-1-carboxylate oxidase 1)
- LOC123180499 (1-aminocyclopropane-1-carboxylate oxidase)
- LOC123145647 (1-aminocyclopropane-1-carboxylate oxidase 1)
- LOC123131506 (1-aminocyclopropane-1-carboxylate oxidase-like)
- LOC123158434 (1-aminocyclopropane-1-carboxylate oxidase 1)
- LOC123191186 (1-aminocyclopropane-1-carboxylate oxidase)
- LOC123166803 (1-aminocyclopropane-1-carboxylate oxidase 1-like)
- LOC123148051 (1-aminocyclopropane-1-carboxylate oxidase 1)
- LOC123134621 (1-aminocyclopropane-1-carboxylate oxidase 3)
- LOC123099646 (1-aminocyclopropane-1-carboxylate oxidase)
- LOC123128530 (1-aminocyclopropane-1-carboxylate oxidase 3)
- LOC123163108 (1-aminocyclopropane-1-carboxylate oxidase 1)
- LOC123112163 (1-aminocyclopropane-1-carboxylate oxidase 1)
- LOC123128531 (1-aminocyclopropane-1-carboxylate oxidase 3)
- LOC123112162 (1-aminocyclopropane-1-carboxylate oxidase 1)
- LOC123112615 (1-aminocyclopropane-1-carboxylate oxidase)
- LOC123180500 (1-aminocyclopropane-1-carboxylate oxidase)
- LOC123082206 (1-aminocyclopropane-1-carboxylate oxidase)
- LOC123170011 (1-aminocyclopropane-1-carboxylate oxidase 1)
- LOC123121703 (1-aminocyclopropane-1-carboxylate oxidase 1)
- LOC123145650 (1-aminocyclopropane-1-carboxylate oxidase 1)
- LOC123145648 (1-aminocyclopropane-1-carboxylate oxidase 1)
- LOC123191167 (1-aminocyclopropane-1-carboxylate oxidase)
- LOC123138396 (1-aminocyclopropane-1-carboxylate oxidase 1)
- LOC123112607 (1-aminocyclopropane-1-carboxylate oxidase)
- LOC123103933 (1-aminocyclopropane-1-carboxylate oxidase 1)
- LOC123128527 (1-aminocyclopropane-1-carboxylate oxidase 1)
- LOC123103934 (1-aminocyclopropane-1-carboxylate oxidase 1)
- LOC123138397 (1-aminocyclopropane-1-carboxylate oxidase 1)
- LOC123138394 (1-aminocyclopropane-1-carboxylate oxidase 1)

Identifier: 11.5.1.2
Parent bin: Phytohormone action > ethylene > biosynthesis
